Organism: Bradyrhizobium huanghuaihaiense. Proteins placed by automatic annotation (unreviewed entries).

Sub-pathway: 2-oxobutanoate from pyruvate
Step 1 of 3: (R)-citramalate synthase (EC 2.3.3.21). Genes: IQ16_02775 (A0A562RUQ4)
  pyruvate + acetyl-CoA + H2O = (3R)-citramalate + CoA + H(+) [RHEA:19045]

Sub-pathway: L-isoleucine from 2-oxobutanoate
Step 1 of 4: acetolactate synthase (EC 2.2.1.6). Genes: IQ16_05363 (A0A562RAQ4), IQ16_05365 (A0A562RB76)
  2 pyruvate + H(+) = (2S)-2-acetolactate + CO2 [RHEA:25249]
Step 2 of 4: ketol-acid reductoisomerase (NADP(+)) (EC 1.1.1.86); ketol-acid reductoisomerase [NAD(P)(+)] (EC 1.1.1.383). Genes: ilvC (IQ16_05359, A0A562RB48)
  (2R)-2,3-dihydroxy-3-methylbutanoate + NADP(+) = (2S)-2-acetolactate + NADPH + H(+) [RHEA:22068]
  (2R,3R)-2,3-dihydroxy-3-methylpentanoate + NADP(+) = (S)-2-ethyl-2-hydroxy-3-oxobutanoate + NADPH + H(+) [RHEA:13493]
Step 3 of 4: dihydroxy-acid dehydratase (EC 4.2.1.9). Genes: ilvD (IQ16_03476, A0A562RPW0)
  (2R)-2,3-dihydroxy-3-methylbutanoate = 3-methyl-2-oxobutanoate + H2O [RHEA:24809]
  (2R,3R)-2,3-dihydroxy-3-methylpentanoate = (S)-3-methyl-2-oxopentanoate + H2O [RHEA:27694]
Step 3 of 4: dihydroxy-acid dehydratase (EC 4.2.1.9). Genes: ilvD (IQ16_06580, A0A562R173), ilvD (IQ16_03943, A0A562RI63)
  (2R,3R)-2,3-dihydroxy-3-methylpentanoate = (S)-3-methyl-2-oxopentanoate + H2O [RHEA:27694]
  (2R)-2,3-dihydroxy-3-methylbutanoate = 3-methyl-2-oxobutanoate + H2O [RHEA:24809]
Step 4 of 4: branched-chain-amino-acid transaminase (EC 2.6.1.42). Genes: IQ16_04669 (A0A562RDD3)
  L-valine + 2-oxoglutarate = 3-methyl-2-oxobutanoate + L-glutamate [RHEA:24813]
  L-leucine + 2-oxoglutarate = 4-methyl-2-oxopentanoate + L-glutamate [RHEA:18321]
  L-isoleucine + 2-oxoglutarate = (S)-3-methyl-2-oxopentanoate + L-glutamate [RHEA:24801]

Pathway: L-isoleucine biosynthesis (amino-acid biosynthesis) in Bradyrhizobium huanghuaihaiense.
